[Haemophilus] ducreyi VAN3

Carbohydrate-active enzymes of this genome, by CAZy family (locus or protein name [GenBank protein]).
Taxonomy ID: 730
Lineage: cellular organisms; Bacteria; Pseudomonadati; Pseudomonadota; Gammaproteobacteria; Pasteurellales; Pasteurellaceae; Haemophilus; [Haemophilus] ducreyi
Glycoside Hydrolases (GH) in 7 proteins; GlycosylTransferases (GT) in 26 proteins; Carbohydrate Esterases (CE) in 2 proteins; Carbohydrate-Binding Modules (CBM) in 5 proteins

GH3
  A6038_03205 [ANF63207.1]
GH23
  A6038_07595 [ANF63964.1]
  A6038_00670 (MltC) [ANF62773.1]
  A6038_05140 [ANF63537.1]
GH73
  A6038_07085 [ANF63874.1]
GH102
  A6038_04380 [ANF64080.1]
GHnc
  A6038_00960 [ANF62826.1]
GT2
  A6038_05935 [ANF63676.1]
  A6038_02920 [ANF63160.1]
  A6038_02540 [ANF63092.1]
  A6038_07255 [ANF64111.1]
  A6038_07250 [ANF63901.1]
GT8
  A6038_06380 [ANF63752.1]
GT9
  A6038_00350 [ANF62715.1]
  A6038_04040 [ANF63352.1]
  A6038_05930 [ANF63675.1]
  A6038_02840 [ANF63146.1]
GT19
  A6038_07410 (LpxB) [ANF63929.1]
GT25
  A6038_07265 [ANF64112.1]
  A6038_02945 [ANF63165.1]
  A6038_04035 [ANF63351.1]
GT26
  A6038_07700 [ANF63973.1]
GT28
  A6038_07490 (MurG) [ANF63943.1]
GT30
  A6038_02885 [ANF64063.1]
GT41
  A6038_07915 [ANF64009.1]
GT51
  A6038_02765 [ANF63133.1]
GT56
  A6038_07710 [ANF63975.1]
GT80
  A6038_01230 [ANF62866.1]
GT100
  A6038_00230 [ANF62691.1]
GT119
  A6038_01975 [ANF64060.1]
  A6038_00610 [ANF62763.1]
GT120
  A6038_07705 [ANF63974.1]
GT129
  A6038_07260 [ANF64113.1]
CE9
  A6038_07745 (NagA) [ANF63980.1]
CE11
  A6038_07520 (LpxC) [ANF63949.1]
CBM13
  A6038_08140 (fragment) [ANF64118.1]
CBM50
  A6038_08100 [ANF64039.1]
  A6038_02865 [ANF63151.1]
  A6038_00300 [ANF62705.1]
  A6038_08095 [ANF64038.1]